Organism: Thiomicrorhabdus indica 13-15A, genome GCF_004293625.1 (Gammaproteobacteria); 7 of 16 orthologous groups of one pathway present.

- GltA, Citrate synthase (COG0372; EC 2.3.3.16): D9T12_RS10370 (WP_130538102.1, 383 aa)
  oxaloacetate + acetyl-CoA + H2O = citrate + CoA + H(+)
- AcnB, Aconitase B (COG1049; EC 4.2.1.3): D9T12_RS05765 (WP_130537286.1, 932 aa)
  citrate = D-threo-isocitrate
- IcdM, Isocitrate dehydrogenase (COG2838; EC 1.1.1.42): D9T12_RS05590 (WP_130537254.1, 738 aa)
  D-threo-isocitrate + NADP(+) = 2-oxoglutarate + CO2 + NADPH
- LeuB, Isocitrate dehydrogenase (COG0473; EC 1.1.1.42): D9T12_RS04565 (WP_130537068.1, 357 aa)
  D-threo-isocitrate + NADP(+) = 2-oxoglutarate + CO2 + NADPH
- SucD, Succinyl-CoA synthetase, alpha subunit (COG0074; EC 6.2.1.5): D9T12_RS06960 (WP_130537493.1, 293 aa)
  succinate + ATP + CoA = succinyl-CoA + ADP + phosphate
- SucC, Succinyl-CoA synthetase, beta subunit (COG0045; EC 6.2.1.5): D9T12_RS06965 (WP_130537494.1, 386 aa)
  succinate + ATP + CoA = succinyl-CoA + ADP + phosphate
- FumC, Fumarase hydratase, class II (COG0114; EC 4.2.1.2): D9T12_RS05490 (WP_130537236.1, 463 aa)
  (S)-malate = fumarate + H2O
Not found in this genome: AcnA (COG1048), Icd (COG0538), SucA (COG0567), SdhA (COG1053), SdhB/FrdB (COG0479), TtdA (COG1951), FumA (COG1838), Mdh (COG0039), AllD (COG2055)

Pathway or system: TCA cycle.
